Glycerophospholipid metabolism in Methanolobus vulcani

Class: Membrane lipid metabolism. Proteins placed by automatic annotation (unreviewed entries).

Member: geranylgeranylglycerol-phosphate geranylgeranyltransferase (EC 2.5.1.42). Genes: SAMN04488589_1159 (A0A7Z7AW26), FKV42_08205 (A0A7Z8KMT3)
  sn-3-O-(geranylgeranyl)glycerol 1-phosphate + (2E,6E,10E)-geranylgeranyl diphosphate = 2,3-bis-O-(geranylgeranyl)-sn-glycerol 1-phosphate + diphosphate [RHEA:18109]
Member: sn-glycerol-1-phosphate dehydrogenase (EC 1.1.1.261). Genes: egsA (SAMN04488589_0208, A0A7Z7FBL2), egsA (FKV42_02750, A0A7Z8KQB0)
  sn-glycerol 1-phosphate + NAD(+) = dihydroxyacetone phosphate + NADH + H(+) [RHEA:21412]
  sn-glycerol 1-phosphate + NADP(+) = dihydroxyacetone phosphate + NADPH + H(+) [RHEA:21416]
Member: phosphoglycerol geranylgeranyltransferase (EC 2.5.1.41). Genes: SAMN04488589_1196 (A0A7Z7FCI1), FKV42_07950 (A0A7Z8P234)
  sn-glycerol 1-phosphate + (2E,6E,10E)-geranylgeranyl diphosphate = sn-3-O-(geranylgeranyl)glycerol 1-phosphate + diphosphate [RHEA:23404]
Member: CDP-2,3-bis-(O-geranylgeranyl)-sn-glycerol synthase (EC 2.7.7.67). Genes: carS (SAMN04488589_0979, A0A7Z7B0V9), carS (FKV42_09360, A0A7Z8KPL9)
  2,3-bis-O-(geranylgeranyl)-sn-glycerol 1-phosphate + CTP + H(+) = CDP-2,3-bis-O-(geranylgeranyl)-sn-glycerol + diphosphate [RHEA:25690]
Member: 2,3-bis-O-geranylgeranyl-sn-glycero-phospholipid reductase (EC 1.3.7.11). Genes: FKV42_06430 (A0A7Z8P2G8)
  a 2,3-bis-O-phytanyl-sn-glycerol 1-phospholipid + 8 A = a 2,3-bis-O-(geranylgeranyl)-sn-glycerol 1-phospholipid + 8 AH2 [RHEA:64376]
  CDP-2,3-bis-O-(geranylgeranyl)-sn-glycerol + 8 AH2 = CDP-2,3-bis-O-(phytanyl)-sn-glycerol + 8 A [RHEA:84207]
  archaetidylserine + 8 AH2 = 2,3-bis-O-phytanyl-sn-glycero-3-phospho-L-serine + 8 A [RHEA:84215]
  2,3-bis-O-(phytanyl)-sn-glycerol 1-phosphate + 8 oxidized 2[4Fe-4S]-[ferredoxin] = 2,3-bis-O-(geranylgeranyl)-sn-glycerol 1-phosphate + 8 reduced 2[4Fe-4S]-[ferredoxin] + 16 H(+) [RHEA:36159]
  a 2,3-bis-O-phytanyl-sn-glycerol 1-phospholipid + 8 oxidized 2[4Fe-4S]-[ferredoxin] = a 2,3-bis-O-(geranylgeranyl)-sn-glycerol 1-phospholipid + 8 reduced 2[4Fe-4S]-[ferredoxin] + 16 H(+) [RHEA:54324]
Member: 2,3-bis-O-geranylgeranyl-sn-glycero-phospholipid reductase (EC 1.3.7.11). Genes: SAMN04488589_1601 (A0A7Z7FEE0)
  a 2,3-bis-O-phytanyl-sn-glycerol 1-phospholipid + 8 A = a 2,3-bis-O-(geranylgeranyl)-sn-glycerol 1-phospholipid + 8 AH2 [RHEA:64376]
  CDP-2,3-bis-O-(geranylgeranyl)-sn-glycerol + 8 AH2 = CDP-2,3-bis-O-(phytanyl)-sn-glycerol + 8 A [RHEA:84207]
  archaetidylserine + 8 AH2 = 2,3-bis-O-phytanyl-sn-glycero-3-phospho-L-serine + 8 A [RHEA:84215]
  a 2,3-bis-O-phytanyl-sn-glycerol 1-phospholipid + 8 oxidized 2[4Fe-4S]-[ferredoxin] = a 2,3-bis-O-(geranylgeranyl)-sn-glycerol 1-phospholipid + 8 reduced 2[4Fe-4S]-[ferredoxin] + 16 H(+) [RHEA:54324]
  2,3-bis-O-(phytanyl)-sn-glycerol 1-phosphate + 8 oxidized 2[4Fe-4S]-[ferredoxin] = 2,3-bis-O-(geranylgeranyl)-sn-glycerol 1-phosphate + 8 reduced 2[4Fe-4S]-[ferredoxin] + 16 H(+) [RHEA:36159]
